AGORA2 Bacteroides uniformis ERR1022360: NAD metabolism
Organism: Bacteroides uniformis ERR1022360
15 reactions and 13 genes.

- L-aspartate + H2O + O2 -> Hydrogen peroxide + Ammonium + Oxaloacetate in the cytosol. L-aspartate oxidase (EC 1.4.3.16), encoded by ERR1022360.contigs.RAST.CDS.512. MetaNetX MNXR81763.
- L-aspartate + Fumarate -> H+ + Iminoaspartate + Succinate in the cytosol. L-aspartate oxidase (EC 1.4.3.16), no gene assigned.
- Dihydroxyacetone phosphate + Iminoaspartate -> 2 H2O + phosphate + quinolinate(2-) in the cytosol. quinolinate synthase (EC 4.1.99.-), encoded by ERR1022360.contigs.RAST.CDS.528. MetaNetX MNXR84092.
- 2 H+ + 5-Phospho-alpha-D-ribose 1-diphosphate + quinolinate(2-) -> CO2 + Nicotinate D-ribonucleotide + Diphosphate in the cytosol. Nicotinate-Nucleotide Diphosphorylase (Carboxylating) (EC 2.4.2.19), encoded by ERR1022360.contigs.RAST.CDS.2854. Rhea 12736; KEGG R03348; MetaNetX MNXR101980.
- ATP + H+ + Nicotinate D-ribonucleotide -> Deamino-NAD+ + Diphosphate in the cytosol. Nicotinate-Nucleotide Adenylyltransferase (EC 2.7.7.1, 2.7.7.18), encoded by ERR1022360.contigs.RAST.CDS.2113. Rhea 22863; KEGG R03005; MetaNetX MNXR101978.
- ATP + Deamino-NAD+ + Ammonium -> AMP + H+ + NAD+ + Diphosphate in the cytosol. NAD synthase (nh3) (EC 6.3.1.5, 6.3.5.1), encoded by ERR1022360.contigs.RAST.CDS.1469. Rhea 21191; KEGG R00189; MetaNetX MNXR101897.
- ATP + Deamino-NAD+ + L-glutamine + H2O -> AMP + L-glutamate + H+ + NAD+ + Diphosphate in the cytosol. NAD Synthase (Glutamine-Hydrolysing) (EC 6.3.5.1), encoded by ERR1022360.contigs.RAST.CDS.1469. Rhea 24387; KEGG R00257; MetaNetX MNXR97678.
- 5,6-Dimethylbenzimidazole + Nicotinate D-ribonucleotide -> N1-(5-Phospho-alpha-D-ribosyl)-5,6-dimethylbenzimidazole + H+ + Nicotinate in the cytosol. Nicotinate-nucleotide dimethylbenzimidazole phosphoribosyltransferase (EC 2.4.2.21), encoded by ERR1022360.contigs.RAST.CDS.3372. MetaNetX MNXR3837.
- H+ + Nicotinate + 5-Phospho-alpha-D-ribose 1-diphosphate -> Nicotinate D-ribonucleotide + Diphosphate in the cytosol. NAPRTase (EC 2.4.2.11), encoded by ERR1022360.contigs.RAST.CDS.3384. MetaNetX MNXR101910.
- H2O + Nicotinate D-ribonucleotide -> Nicotinate D-ribonucleoside + phosphate in the cytosol. Nicotinate D-Ribonucleotide Phosphohydrolase (EC 3.1.3.-, 3.1.3.5), encoded by ERR1022360.contigs.RAST.CDS.1706 or ERR1022360.contigs.RAST.CDS.2237 or ERR1022360.contigs.RAST.CDS.2236. Rhea 30938; KEGG R03346; MetaNetX MNXR102027.
- H+ + Nicotinate + alpha-D-Ribose 1-phosphate <-> Nicotinate D-ribonucleoside + phosphate in the cytosol. nucleotide phosphatase (EC 2.4.2.1), encoded by ERR1022360.contigs.RAST.CDS.2362 or ERR1022360.contigs.RAST.CDS.2956. MetaNetX MNXR3856.
- L-aspartate + O2 -> Hydrogen peroxide + H+ + Iminoaspartate in the cytosol. L-aspartate oxidase (EC 1.4.3.16), encoded by ERR1022360.contigs.RAST.CDS.512. MetaNetX MNXR81767.
- ATP + NAD+ -> ADP + H+ + NADP+ in the cytosol. NAD Kinase (EC 2.7.1.23), encoded by ERR1022360.contigs.RAST.CDS.1249. Rhea 18632; KEGG R00104; MetaNetX MNXR101882.
- dTTP + NAD+ -> dTDP + H+ + NADP+ in the cytosol. NAD kinase (dTTP) (EC 2.7.1.23), encoded by ERR1022360.contigs.RAST.CDS.1249. MetaNetX MNXR94325.
- phosphate + N-Ribosylnicotinamide <-> H+ + Nicotinamide + alpha-D-Ribose 1-phosphate in the cytosol. Purine-Nucleoside Phosphorylase (EC 2.4.2.-, 2.4.2.1), encoded by ERR1022360.contigs.RAST.CDS.2956 or ERR1022360.contigs.RAST.CDS.2362. KEGG R02294; MetaNetX MNXR103048.